Lysine Biosynthesis (SMP0121266, PW122574)

Organism: Pseudomonas aeruginosa
Category: Metabolite Pathway / Metabolic
Propagated by homology from SMP0000794

Reactions:
1. Transport: L-Aspartic acid [Periplasmic Space] + 2 Hydrogen Ion [Periplasmic Space] => L-Aspartic acid [Cytosol] + 2 Hydrogen Ion [Cytosol]; transporter: C4-dicarboxylate transport protein 1 (dctA1)
2. Transport: L-Aspartic acid [Periplasmic Space] + Hydrogen Ion [Periplasmic Space] => L-Aspartic acid [Cytosol] + Hydrogen Ion [Cytosol]; transporter: C4-dicarboxylate transport protein 1 (dctA1)
3. Transport: L-Aspartic acid [Periplasmic Space] => L-Aspartic acid [Cytosol]
4. L-Aspartic acid [Periplasmic Space] + Adenosine triphosphate [Cytosol] + Water [Cytosol] => Adenosine diphosphate [Cytosol] + Phosphate [Cytosol] + Hydrogen Ion [Cytosol] + L-Aspartic acid [Cytosol]; enzyme: glutamate / aspartate ABC transporter (metN1) in Inner Membrane
5. L-Aspartic acid + Adenosine triphosphate => Adenosine diphosphate + L-Aspartyl-4-phosphate; enzyme: Aspartate kinase; EC 2.7.2.4; in Cytosol
6. Hydrogen Ion + L-Aspartyl-4-phosphate + NADPH => Phosphate + L-aspartic 4-semialdehyde + NADP; enzyme: aspartate semialdehyde dehydrogenase; EC 1.2.1.11; in Cytosol
7. Pyruvic acid + L-aspartic 4-semialdehyde => (2S,4S)-4-hydroxy-2,3,4,5-tetrahydrodipicolinate + Hydrogen Ion + Water; enzyme: 4-hydroxy-tetrahydrodipicolinate synthase; EC 4.3.3.7; in Cytosol
8. (2S,4S)-4-hydroxy-2,3,4,5-tetrahydrodipicolinate + Hydrogen Ion + NADPH => (S)-2,3,4,5-tetrahydrodipicolinate + NADP + Water; enzyme: 4-hydroxy-tetrahydrodipicolinate reductase (dapB); EC 1.17.1.8; in Cytosol
9. (S)-2,3,4,5-tetrahydrodipicolinate + Succinyl-CoA + Water => Coenzyme A + N-Succinyl-2-amino-6-ketopimelate; enzyme: tetrahydrodipicolinate succinylase; EC 2.3.1.117; in Cytosol
10. N-Succinyl-2-amino-6-ketopimelate + L-Glutamic acid => Oxoglutaric acid + N-Succinyl-L,L-2,6-diaminopimelate; enzyme: N-succinyldiaminopimelate aminotransferase; in Cytosol
11. N-Succinyl-L,L-2,6-diaminopimelate + Water => L,L-diaminopimelate + Succinic acid; enzyme: N-succinyl-L-diaminopimelate desuccinylase (dapE); EC 3.5.1.18; in Cytosol
12. Transport: L-Aspartic acid [Periplasmic Space] + Succinic acid [Cytosol] => L-Aspartic acid [Cytosol] + Succinic acid [Periplasmic Space]; transporter: dicarboxylate transporter
13. L,L-diaminopimelate => meso-diaminopimelate; enzyme: diaminopimelate epimerase (dapF); EC 5.1.1.7; in Cytosol
14. meso-diaminopimelate + Hydrogen Ion => Carbon dioxide + L-Lysine; enzyme: diaminopimelate decarboxylase; EC 4.1.1.20

Regulation:
L-Lysine inhibits (-) 4-hydroxy-tetrahydrodipicolinate synthase
L-Lysine inhibits (-) Aspartate kinase

Linked pathways:
Methionine Biosynthesis (SMP0000834) via L-aspartic 4-semialdehyde; Peptidoglycan Biosynthesis I (SMP0000924) via meso-diaminopimelate; Lysine Degradation I (SMP0000795) via L-Lysine

Proteins:
Methionine import ATP-binding protein MetN 1 (metN1, Q02ME3); C4-dicarboxylate transport protein 1 (dctA1, Q02UV9); 4-hydroxy-tetrahydrodipicolinate reductase (dapB, B7V1H1); Diaminopimelate epimerase (dapF, B7V5G9); Succinyl-diaminopimelate desuccinylase (dapE, A6V936); C4-dicarboxylate transport protein 1 (dctA1, A6UXQ5)

Metabolites:
(2S,4S)-4-hydroxy-2,3,4,5-tetrahydrodipicolinate; (S)-2,3,4,5-tetrahydrodipicolinate; Adenosine diphosphate; Adenosine triphosphate; Carbon dioxide; Coenzyme A; Hydrogen Ion; L,L-diaminopimelate; L-Aspartic acid; L-Aspartyl-4-phosphate; L-Glutamic acid; L-Lysine; L-aspartic 4-semialdehyde; N-Succinyl-2-amino-6-ketopimelate; N-Succinyl-L,L-2,6-diaminopimelate; NADP; NADPH; Oxoglutaric acid; Phosphate; Pyruvic acid; Succinic acid; Succinyl-CoA; Water; meso-diaminopimelate

Description:
Lysine is biosynthesized from L-aspartic acid. L-Aspartic acid can be incorporated into the cell through various methods: C4 dicarboxylate/orotate:H+ symporter, glutamate/aspartate:H+ symporter GltP, dicarboxylate transporter, C4 dicarboxylate/C4 monocarboxylate transporter DauA, and glutamate/aspartate ABC transporter. L-Aspartic acid is phosphorylated by an ATP-driven aspartate kinase resulting in ADP and L-aspartyl-4-phosphate. L-Aspartyl-4-phosphate is then dehydrogenated through an NADPH-driven aspartate semialdehyde dehydrogenase resulting in a release of phosphate, NADP, and L-aspartic 4-semialdehyde (involved in methionine biosynthesis). L-Aspartic 4-semialdehyde interacts with a pyruvic acid through a 4-hydroxy-tetrahydrodipicolinate synthase resulting in a release of hydrogen ion, water, and (2S,4S)-4-hydroxy-2,3,4,5-tetrahydrodipicolinate. The latter compound is then reduced by an NADPH-driven 4-hydroxy-tetrahydrodipicolinate reductase resulting in a release of water, NADP, and (S)-2,3,4,5-tetrahydrodipicolinate, This compound interacts with succinyl-CoA and water through a tetrahydrodipicolinate succinylase resulting in a release of coenzyme A and N-succinyl-2-amino-6-ketopimelate. This compound interacts with L-glutamic acid through an N-succinyldiaminopimelate aminotransferase resulting in oxoglutaric acid and N-succinyl-L,L-2,6-diaminopimelate. The latter compound is then desuccinylated by reacting with water through an N-succinyl-L-diaminopimelate desuccinylase resulting in a succinic acid and L,L-diaminopimelate. This compound is then isomerized through a diaminopimelate epimerase resulting in a meso-diaminopimelate (involved in peptidoglycan biosynthesis I). This compound is then decarboxylated by a diaminopimelate decarboxylase resulting in a release of carbon dioxide and L-lysine. L-Lysine is then incorporated into the lysine degradation pathway. Lysine also regulates its own biosynthesis by repressing dihydrodipicolinate synthase and also by repressing lysine-sensitive aspartokinase 3. Diaminopielate is a precursor for lysine as well as other cell wall components. Synthesis of lysine starts by converting L-aspartic acid (L-aspartate) to L-Aspartyl-4-phosphate by aspartate kinase. L-Aspartyl-4-phosphate transforms to form L-aspartic 4-semialdehyde (L-aspartate semialdehyde) by aspartate semialdehyde dehydrogenase with NADPH. L-aspartic 4-semialdehyde can start the metabolic pathway of synthesis of methionine as well as synthesis of threonine. Aspartate kinase can be regulated by its end product: L-Lysine.

References:
PMID 3143046, PMID 10984043, PMID 9084174, PMID 12071715, PMID 21396954, PMID 9393691, PMID 9286980, PMID 17038190, PMID 9791103, PMID 18445516, PMID 21725012